Oxidative phosphorylation in Streptomyces populi

Class: Energy metabolism. Proteins placed by automatic annotation (unreviewed entries).

Member: cytochrome-c oxidase (EC 7.1.1.9). Genes: ctaD (CW362_41760, A0A2I0SB81), ctaD (CW362_15825, A0A2I0SQC2)
  4 Fe(II)-[cytochrome c] + O2 + 8 H(+)(in) = 4 Fe(III)-[cytochrome c] + 2 H2O + 4 H(+)(out) [RHEA:11436]
